Tetrahydrofolate interconversion in Siphonobacter curvatus

Class: One-carbon metabolism. Proteins placed by automatic annotation (unreviewed entries).

Member: glycine hydroxymethyltransferase (EC 2.1.2.1). Genes: glyA (C5O19_23795, A0A2S7IFC9)
  (6R)-5,10-methylene-5,6,7,8-tetrahydrofolate + glycine + H2O = (6S)-5,6,7,8-tetrahydrofolate + L-serine [RHEA:15481]
Member: methylenetetrahydrofolate reductase (NADH) (EC 1.5.1.54); methylenetetrahydrofolate reductase [NAD(P)H] (EC 1.5.1.20). Genes: metF (C5O19_07195, A0A2S7IP36)
  (6S)-5-methyl-5,6,7,8-tetrahydrofolate + NAD(+) = (6R)-5,10-methylene-5,6,7,8-tetrahydrofolate + NADH + H(+) [RHEA:19821]
Member: methylenetetrahydrofolate dehydrogenase (NADP(+)) (EC 1.5.1.5); methenyltetrahydrofolate cyclohydrolase (EC 3.5.4.9). Genes: folD (C5O19_10005, A0A2S7IQH0)
  (6R)-5,10-methylene-5,6,7,8-tetrahydrofolate + NADP(+) = (6R)-5,10-methenyltetrahydrofolate + NADPH [RHEA:22812]
  (6R)-5,10-methenyltetrahydrofolate + H2O = (6R)-10-formyltetrahydrofolate + H(+) [RHEA:23700]
